Organism: Ramlibacter agri. Proteins placed by automatic annotation (unreviewed entries).

Other members. Genes: HHL11_04605 (A0A848H063)

Pathway: osmoregulated periplasmic glucan (OPG) biosynthesis (glycan metabolism) in Ramlibacter agri.
